Organism: Dulcicalothrix desertica PCC 7102. Proteins placed by automatic annotation (unreviewed entries).

Sub-pathway: glutathione from L-cysteine and L-glutamate
Step 2 of 2: glutathione synthase (EC 6.3.2.3). Genes: gshB (DSM106972_069710, A0A3S1C656)
  gamma-L-glutamyl-L-cysteine + glycine + ATP = glutathione + ADP + phosphate + H(+) [RHEA:13557]

Pathway: glutathione biosynthesis (sulfur metabolism) in Dulcicalothrix desertica PCC 7102.
